L-leucine biosynthesis in Acinetobacter puyangensis

Class: Amino-acid biosynthesis. Proteins placed by automatic annotation (unreviewed entries).

Sub-pathway: L-leucine from 3-methyl-2-oxobutanoate
Step 1 of 4: 2-isopropylmalate synthase (EC 2.3.3.13). Genes: leuA (SAMN05421731_102123, A0A240E7U4), leuA (SAMN05421731_11254, A0A240EEU2)
  3-methyl-2-oxobutanoate + acetyl-CoA + H2O = (2S)-2-isopropylmalate + CoA + H(+) [RHEA:21524]
Step 2 of 4: 3-isopropylmalate dehydratase (EC 4.2.1.33). Genes: leuC (SAMN05421731_101229, A0A240E340), leuD (SAMN05421731_101230, A0A240E5P4)
  (2R,3S)-3-isopropylmalate = (2S)-2-isopropylmalate [RHEA:32287]
Step 3 of 4: 3-isopropylmalate dehydrogenase (EC 1.1.1.85). Genes: leuB (SAMN05421731_101232, A0A240E337)
  (2R,3S)-3-isopropylmalate + NAD(+) = 4-methyl-2-oxopentanoate + CO2 + NADH [RHEA:32271]
Step 4 of 4: branched-chain-amino-acid transaminase (EC 2.6.1.42). Genes: ilvE (SAMN05421731_101321, A0A240E5X8)
  L-leucine + 2-oxoglutarate = 4-methyl-2-oxopentanoate + L-glutamate [RHEA:18321]
  L-isoleucine + 2-oxoglutarate = (S)-3-methyl-2-oxopentanoate + L-glutamate [RHEA:24801]
  L-valine + 2-oxoglutarate = 3-methyl-2-oxobutanoate + L-glutamate [RHEA:24813]
